tRNA modification in Anaerobutyricum hallii EH1

Genome GCF_900209925.1 (Clostridia); 38 of 67 orthologous groups present.

- DusA, tRNA-dihydrouridine synthase (COG0042; EC 1.3.1.91): EHLA_RS01135 (WP_096238996.1, 316 aa), EHLA_RS11650 (WP_096240958.1, 326 aa)
- MiaA, tRNA A37 N6-isopentenylltransferase MiaA (COG0324; EC 2.5.1.75): EHLA_RS10325 (WP_096240754.1, 324 aa)
- MiaB, tRNA A37 methylthiotransferase MiaB (COG0621; EC 2.8.4.3): EHLA_RS08315 (WP_096240239.1, 466 aa), EHLA_RS09605 (WP_096240576.1, 450 aa), EHLA_RS10340 (WP_021907141.1, 482 aa)
- TsaB, tRNA A37 threonylcarbamoyladenosine modification protein TsaB (COG1214): EHLA_RS11115 (WP_096240872.1, 242 aa)
- TsaC, tRNA A37 threonylcarbamoyladenosine synthetase subunit TsaC/SUA5/YrdC (COG0009; EC 2.7.7.87): EHLA_RS15165 (WP_021908341.1, 353 aa)
- TsaD, tRNA A37 threonylcarbamoyltransferase TsaD (COG0533; EC 2.3.1.234): EHLA_RS11095 (WP_096240869.1, 343 aa)
- TsaE, tRNA A37 threonylcarbamoyladenosine biosynthesis protein TsaE (COG0802): EHLA_RS11120 (WP_021908110.1, 143 aa)
- TcdA, tRNA A37 threonylcarbamoyladenosine dehydratase (COG1179): EHLA_RS11715 (WP_096240970.1, 251 aa)
- TrmB, tRNA G46 N7-methylase TrmB (COG0220; EC 2.1.1.33): EHLA_RS00535 (WP_096238918.1, 215 aa)
- TrmD, tRNA G37 N-methylase TrmD (COG0336; EC 2.1.1.228): EHLA_RS04200 (WP_096239426.1, 248 aa)
- MnmA, tRNA U34 2-thiouridine synthase MnmA/TrmU, contains the PP-loop ATPase domain (COG0482; EC 2.8.1.13): EHLA_RS13020 (WP_096241097.1, 357 aa)
- MnmE, tRNA U34 5-carboxymethylaminomethyl modifying GTPase MnmE/TrmE (COG0486): EHLA_RS15965 (WP_242970753.1, 467 aa)
- MnmG, tRNA U34 5-carboxymethylaminomethyl modifying enzyme MnmG/GidA (COG0445): EHLA_RS15960 (WP_096241506.1, 627 aa)
- PcnB, tRNA nucleotidyltransferase/poly(A) polymerase (COG0617; EC 2.7.7.72): EHLA_RS15385 (WP_096241431.1, 450 aa)
- QueA, S-adenosylmethionine:tRNA-ribosyltransferase-isomerase (queuine synthetase) (COG0809; EC 2.4.99.17): EHLA_RS01315 (WP_096241517.1, 341 aa)
- QueC, 7-cyano-7-deazaguanine synthase (queuosine biosynthesis) (COG0603; EC 6.3.4.20): EHLA_RS01260 (WP_096239015.1, 222 aa)
- QueD, 6-pyruvoyl-tetrahydropterin synthase (COG0720; EC 4.1.2.50): EHLA_RS01275 (WP_096239018.1, 142 aa)
- QueE, 7-carboxy-7-deazaguanine synthase NrdG/QueE (COG0602; EC:4.3.99.3): EHLA_RS00200 (WP_096238861.1, 174 aa), EHLA_RS01270 (WP_173854326.1, 220 aa)
- QueFC, NADPH-dependent 7-cyano-7-deazaguanine reductase QueF, C-terminal domain (COG0780; EC 1.7.1.13): EHLA_RS04725 (WP_021907209.1, 164 aa)
- SpoU, tRNA G18 (ribose-2'-O)-methylase SpoU (COG0566; EC 2.1.1.34): EHLA_RS01170 (WP_096239003.1, 261 aa), EHLA_RS09425 (WP_096240523.1, 247 aa)
- TadA, tRNA(Arg) A34 adenosine deaminase TadA (COG0590; EC 3.5.4.33): EHLA_RS00285 (WP_096238877.1, 168 aa)
- RluF, tRNA(Tyr)-35 pseudouridylate synthase RluF (COG1187): EHLA_RS03050 (WP_096239275.1, 238 aa), EHLA_RS11410 (WP_096240917.1, 258 aa)
- Tgt, Queuine/archaeosine tRNA-ribosyltransferase (COG0343; EC 2.4.2.29): EHLA_RS08935 (WP_021906695.1, 380 aa)
- TilS, tRNA(Ile)-lysidine synthase TilS/MesJ or tRNA-C32 2-thiocytidine synthase TtcA (COG0037; EC 6.3.4.19;EC 2.8.1.-): EHLA_RS06850 (WP_096239958.1, 244 aa), EHLA_RS12470 (WP_096241677.1, 391 aa), EHLA_RS14590 (WP_162290870.1, 466 aa)
- TmcAL, tRNA(Met) C34-N4-acetylcytidine synthase TmcAL (COG1323; EC 6.3.4.-): EHLA_RS03990 (WP_096239403.1, 448 aa)
- Trm4, tRNA-C34 or C48 C5-methylase Trm4/Trm9 (COG0144; EC:2.1.1.229;EC 2.1.1.-): EHLA_RS03045 (WP_096239274.1, 466 aa), EHLA_RS03120 (WP_173854257.1, 451 aa), EHLA_RS15000 (WP_096241373.1, 473 aa)
- TrmA, tRNA/tmRNA/rRNA uracil-C5-methylase, TrmA/RlmC/RlmD family (COG2265; EC 2.1.1.35;EC 2.1.1.189;EC 2.1.1.190): EHLA_RS01970 (WP_096239123.1, 542 aa), EHLA_RS12975 (WP_096241088.1, 382 aa), EHLA_RS14155 (WP_096241707.1, 461 aa)
- Dcm, tRNA-C38 C5-methylase DNMT2/TRDMT1 (COG0270; EC 2.1.1.204): EHLA_RS07670 (WP_096240101.1, 324 aa), EHLA_RS10560 (WP_096240797.1, 469 aa)
- CmoB, tRNA-U34 carboxymethyltransferase CmoB (COG0500; EC 2.5.1.-): EHLA_RS15075 (WP_096241385.1, 397 aa)
- TapT, tRNA-U47 aminocarboxypropyltransferase TapT (COG1187; EC:2.5.1.25): EHLA_RS03050 (WP_096239275.1, 238 aa), EHLA_RS11410 (WP_096240917.1, 258 aa)
- TrmK, tRNA-A22 N1-methylase (COG2384; EC 2.1.1.217): EHLA_RS10385 (WP_096240763.1, 276 aa)
- TrmL, tRNA(Leu) C34 or U34 (ribose-2'-O)-methylase TrmL, contains SPOUT domain (COG0219; EC 2.1.1.207): EHLA_RS14175 (WP_021906323.1, 163 aa)
- TrmN6, tRNA1(Val) A37 N6-methylase TrmN6 (COG4123; EC 2.1.1.223): EHLA_RS00120 (WP_096238850.1, 249 aa), EHLA_RS11865 (WP_096240992.1, 495 aa)
- TrmO, tRNA (Thr-GGU) A37 N6-methylase (COG1720; EC 2.1.1.-): EHLA_RS11660 (WP_096240960.1, 257 aa)
- TrmR, tRNA 5-hydroxyU34 O-methylase TrmR/YrrM (COG4122; EC 2.1.1.-): EHLA_RS09570 (WP_096240566.1, 216 aa)
- Trm14, tRNA-G6 N2-methylase Trm14 (COG0116; EC 2.1.1.256): EHLA_RS01955 (WP_096239122.1, 389 aa)
- TruA, tRNA-U38,U39,U40 pseudouridine synthase TruA (COG0101; EC 5.4.99.12): EHLA_RS11555 (WP_096240940.1, 253 aa), EHLA_RS13150 (WP_096241113.1, 253 aa)
- TruB, tRNA-U55 pseudouridine synthase TruB (COG0130; EC 5.4.99.25): EHLA_RS05545 (WP_096239616.1, 310 aa)
Not found in this genome: MiaE (COG4445), Bud32 (COG3642), Pcc1 (COG2892), Trm11 (COG1041), MnmC (COG4121), QueG (COG1600), CCA1 (COG1746), Cgi121 (COG1617), Gcd14 (COG2519), Pus10 (COG1258), SEN2 (COG1676), SelU (COG2603), Tan1 (COG1818), Thg1 (COG4021), TiaS (COG1571), TmcA (COG1444), Trl1 (COG5324), Trm5 (COG2520), Trm7 (COG0293), TrmFO (COG1206), TrmJ (COG0565), CmoM (COG2227), TrmY (COG1901), Trm1 (COG1867), Trm10 (COG2419), TruD (COG0585), Tyw1 (COG0731), Tyw3 (COG1590),  (COG2117)
